Organism: Amborella trichopoda

Inferred computationally, by protein orthology, from the curated rice pathway; names of forms and residue numbers follow that pathway's proteins.

Steps (the source gives no order):

(1) Formation of L-Gln from L-Glu in cytosol
Reaction: NH3 + ATP + L-Glu => ADP + L-Gln + Pi
Takes place in: cytosol
Catalysed by: glutamate-ammonia ligase, glutamine synthetase activity (EC 6.3.1.2)
Where:
  L-Glu = L-glutamate(1-)
  L-Gln = L-glutamine zwitterion
  glutamate-ammonia ligase = any of Homologues of glutamate-ammonia ligase, LOC18423781
  Homologues of glutamate-ammonia ligase = any of LOC18423778, LOC18433902
Leads on, in another pathway, to: L-glutamine+2-oxaloglutarate+ 2 reduced ferredoxins->2 L-glutamate+2 oxidized ferredoxins; glutamate synthesis (NADH dependent) plastidic

(2) nitrate reductase (NADH)
Reaction: H+ + NADH + NO3- => H2O + NAD+ + Nitrite
Takes place in: cytosol
Catalysed by: LOC18423189, nitrate reductase (NADH) activity (EC 1.7.1.1)
Where:
  NO3- = nitrate

Participating genes (4): LOC18423189, LOC18423778, LOC18423781, LOC18433902

These steps make up the pathway: Nitrate assimilation
Plant Reactome R-ATR-1119291; GO: nitrate assimilation (GO:0042128)

Parent pathway: Inorganic nutrients metabolism